Organism: Actinidia chinensis
Source: MapMan bin assignment (PLAZA 5.0)

Genes assigned to this bin (3):
- Actinidia00931
- Actinidia13914
- Actinidia25354

MapMan bin: Nucleotide metabolism > purines > ribonucleotide (RN) anabolism > adenylosuccinate lyase
Identifier: 6.1.1.8
Parent bin: Nucleotide metabolism > purines > ribonucleotide (RN) anabolism
